Pathway: Pentose phosphate pathway - Grimontia kaedaensis
KEGG pathway gkd00030
Organism: Grimontia kaedaensis (Prokaryotes > Bacteria > other Gammaproteobacteria > Grimontia)
Projected from a reference pathway through KEGG orthologs, so not all of it need apply to this organism.
Class: Metabolism > Carbohydrate metabolism

The pentose phosphate pathway is a process of glucose turnover that produces NADPH as reducing equivalents and pentoses as essential parts of nucleotides. There are two different phases in the pathway. One is irreversible oxidative phase in which glucose-6P is converted to ribulose-5P by oxidative decarboxylation, and NADPH is generated. The other is reversible non-oxidative phase in which phosphorylated sugars are interconverted to generate xylulose-5P, ribulose-5P, and ribose-5P. Phosphoribosyl pyrophosphate (PRPP) formed from ribose-5P is an activated compound used in the biosynthesis of histidine and purine/pyrimidine nucleotides. This pathway map also shows the Entner-Doudoroff pathway where 6-P-gluconate is dehydrated and then cleaved into pyruvate and glyceraldehyde-3P.

## Pentose phosphate pathway (Pentose phosphate cycle) (module M00004, complete in this genome)
1) beta-D-Glucose 6-phosphate => D-Glucono-1,5-lactone 6-phosphate. beta-D-Glucose 6-phosphate + NADP+ <=> D-Glucono-1,5-lactone 6-phosphate + NADPH + H+ (R02736, EC 1.1.1.363, 1.1.1.49). Catalysed by glucose-6-phosphate 1-dehydrogenase: zwf (K6Q96_10905). Alternatively: beta-D-Glucose 6-phosphate + NAD+ <=> D-Glucono-1,5-lactone 6-phosphate + NADH + H+ (R10907, EC 1.1.1.363). Catalysed by glucose-6-phosphate 1-dehydrogenase: zwf.
2) D-Glucono-1,5-lactone 6-phosphate => 6-Phospho-D-gluconate. D-Glucono-1,5-lactone 6-phosphate + H2O <=> 6-Phospho-D-gluconate (R02035, EC 3.1.1.31). Catalysed by 6-phosphogluconolactonase: pgl (K6Q96_10910).
3) 6-Phospho-D-gluconate => D-Ribulose 5-phosphate. 6-Phospho-D-gluconate + NADP+ <=> D-Ribulose 5-phosphate + CO2 + NADPH + H+ (R01528, EC 1.1.1.44). Catalysed by 6-phosphogluconate dehydrogenase: gnd (K6Q96_10915). Alternatively: 6-Phospho-D-gluconate + NAD+ <=> D-Ribulose 5-phosphate + CO2 + NADH + H+ (R10221, EC 1.1.1.343). Catalysed by 6-phosphogluconate dehydrogenase: gnd.
4) D-Ribulose 5-phosphate <=> D-Xylulose 5-phosphate (R01529, EC 5.1.3.1). Catalysed by ribulose-phosphate 3-epimerase: rpe (K6Q96_01030).
5) From the product of step 3: D-Ribulose 5-phosphate <=> D-Ribose 5-phosphate. D-Ribose 5-phosphate <=> D-Ribulose 5-phosphate (R01056, EC 5.3.1.6). Catalysed by ribose 5-phosphate isomerase A: rpiA (K6Q96_02585).
6) D-Ribose 5-phosphate + D-Xylulose 5-phosphate <=> Sedoheptulose 7-phosphate + D-Glyceraldehyde 3-phosphate. Sedoheptulose 7-phosphate + D-Glyceraldehyde 3-phosphate <=> D-Ribose 5-phosphate + D-Xylulose 5-phosphate (R01641, EC 2.2.1.1). Catalysed by transketolase: tkt (K6Q96_02395), tkt (K6Q96_23090).
7) Sedoheptulose 7-phosphate + D-Glyceraldehyde 3-phosphate <=> D-Erythrose 4-phosphate + D-Fructose 6-phosphate (R08575, EC 2.2.1.2). Catalysed by transaldolase: tal (K6Q96_23085).
8) D-Erythrose 4-phosphate + D-Xylulose 5-phosphate <=> D-Fructose 6-phosphate + D-Glyceraldehyde 3-phosphate. D-Fructose 6-phosphate + D-Glyceraldehyde 3-phosphate <=> D-Erythrose 4-phosphate + D-Xylulose 5-phosphate (R01067, EC 2.2.1.1). Catalysed by transketolase: tkt.
9) D-Fructose 6-phosphate <=> alpha-D-Glucose 6-phosphate. alpha-D-Glucose 6-phosphate <=> D-Fructose 6-phosphate (R13199, EC 5.3.1.9). Catalysed by glucose-6-phosphate isomerase: pgi (K6Q96_15395).
10) alpha-D-Glucose 6-phosphate <=> beta-D-Glucose 6-phosphate (R02739, EC 5.3.1.9). Catalysed by glucose-6-phosphate isomerase: pgi.

## Formaldehyde assimilation, ribulose monophosphate pathway (module M00345, partly present)
1) D-Ribulose 5-phosphate + Formaldehyde <=> D-arabino-Hex-3-ulose 6-phosphate. Reaction R05338. No gene is listed for this step.
2) D-arabino-Hex-3-ulose 6-phosphate <=> D-Fructose 6-phosphate. Reaction R05339. No gene is listed for this step.
3) D-Fructose 6-phosphate => D-Fructose 1,6-bisphosphate. ATP + D-Fructose 6-phosphate <=> ADP + D-Fructose 1,6-bisphosphate (R00756, EC 2.7.1.11). Catalysed by 6-phosphofructokinase 1: pfkA (K6Q96_00775).
4) D-Fructose 1,6-bisphosphate <=> D-Glyceraldehyde 3-phosphate. D-Fructose 1,6-bisphosphate <=> Glycerone phosphate + D-Glyceraldehyde 3-phosphate (R01068, EC 4.1.2.13). Catalysed by fructose-bisphosphate aldolase, class II: fbaA (K6Q96_02410), K6Q96_05995, fba (K6Q96_08560).

## Further reactions
* 2-Dehydro-3-deoxy-6-phospho-D-gluconate <=> D-Glyceraldehyde 3-phosphate + Pyruvate (R05605, EC 4.1.2.14). Catalysed by 2-dehydro-3-deoxyphosphogluconate aldolase / (4S)-4-hydroxy-2-oxoglutarate aldolase: K6Q96_05500, K6Q96_21600.
* D-Ribose 5-phosphate <=> 5-Phospho-alpha-D-ribose 1-diphosphate. ATP + D-Ribose 5-phosphate <=> AMP + 5-Phospho-alpha-D-ribose 1-diphosphate (R01049, EC 2.7.6.1). Catalysed by ribose-phosphate pyrophosphokinase: K6Q96_13000, prs (K6Q96_21710).
* 2-Dehydro-3-deoxy-D-gluconate => 2-Dehydro-3-deoxy-6-phospho-D-gluconate. ATP + 2-Dehydro-3-deoxy-D-gluconate <=> ADP + 2-Dehydro-3-deoxy-6-phospho-D-gluconate (R01541, EC 2.7.1.45). Catalysed by 2-dehydro-3-deoxygluconokinase: K6Q96_05495, K6Q96_21595.
* D-Fructose 1,6-bisphosphate => D-Fructose 6-phosphate. D-Fructose 1,6-bisphosphate + H2O <=> D-Fructose 6-phosphate + Orthophosphate (R00762, EC 3.1.3.11). Catalysed by fructose-1,6-bisphosphatase II: glpX (K6Q96_00845); fructose-1,6-bisphosphatase I: K6Q96_08570, fbp (K6Q96_15125).
* alpha-D-Glucose 6-phosphate <=> beta-D-Fructose 6-phosphate (R02740, EC 5.3.1.9). Catalysed by glucose-6-phosphate isomerase: pgi.
* D-Glycerate => 2-Phospho-D-glycerate. D-Glycerate + ATP <=> 2-Phospho-D-glycerate + ADP (R08572, EC 2.7.1.165). Catalysed by glycerate 2-kinase: K6Q96_20115.
* D-Glucono-1,5-lactone => D-Gluconic acid. D-Glucono-1,5-lactone + H2O <=> D-Gluconic acid (R01519, EC 3.1.1.17). Catalysed by gluconolactonase: K6Q96_05760, K6Q96_08305.
* D-Ribose <=> D-Ribose 5-phosphate. ATP + D-Ribose <=> ADP + D-Ribose 5-phosphate (R01051, EC 2.7.1.15). Catalysed by ribokinase: rbsK (K6Q96_22470).
* alpha-D-Ribose 1-phosphate <=> D-Ribose 5-phosphate (R01057, EC 5.4.2.2, 5.4.2.7). Catalysed by phosphoglucomutase: pgm (K6Q96_04925); phosphopentomutase: K6Q96_13865.
* 2-Deoxy-D-ribose 1-phosphate <=> 2-Deoxy-D-ribose 5-phosphate (R02749, EC 5.4.2.7). Catalysed by phosphopentomutase: K6Q96_13865.
* 2-Deoxy-D-ribose 5-phosphate <=> D-Glyceraldehyde 3-phosphate. 2-Deoxy-D-ribose 5-phosphate <=> D-Glyceraldehyde 3-phosphate + Acetaldehyde (R01066, EC 4.1.2.4). Catalysed by deoxyribose-phosphate aldolase: deoC (K6Q96_13875).
* Deoxyribose <=> 2-Deoxy-D-ribose 5-phosphate. 2-Deoxy-D-ribose 5-phosphate + ADP <=> Deoxyribose + ATP (R02750, EC 2.7.1.15). Catalysed by ribokinase: rbsK.
* D-Ribose 1,5-bisphosphate => 5-Phospho-alpha-D-ribose 1-diphosphate. D-Ribose 1,5-bisphosphate + ATP <=> 5-Phospho-alpha-D-ribose 1-diphosphate + ADP (R06836, EC 2.7.4.23). Catalysed by ribose 1,5-bisphosphokinase: phnN (K6Q96_21420).

## Modules complete in this genome
* Pentose phosphate pathway (Pentose phosphate cycle) (M00004)
* PRPP biosynthesis, ribose-5P => PRPP (M00005)
* Pentose phosphate pathway, oxidative phase, glucose-6P => ribulose-5P (M00006)
* Pentose phosphate pathway, non-oxidative phase, fructose-6P => ribose-5P (M00007)
